GPR101
Organism: Homo sapiens
Evidence: text mining, prediction, high-throughput screens or automatic expansion of pathway diagrams; not curated as such by hand
Identifier: Q96P66
Protein name: Probable G protein-coupled receptor 101

Text-mined or predicted regulation:
1. Transcription factors without a cited paper, each regulates transcription of GPR101: CTCF, EGR1, ETS1, FOXA1, TAL1, TFAP2C [PAZAR, DoRothEA confidence D]

Intercellular roles and location: cell surface, extracellular, intracellular, plasma membrane, plasma membrane transmembrane, receptor, transmembrane